Fluorobenzoate degradation - Ochrobactrum sp. MT180101
KEGG pathway ocr00364
Organism: Ochrobactrum sp. MT180101 (Prokaryotes > Bacteria > Alphaproteobacteria > Ochrobactrum)
Genes are placed on KEGG's reference pathway by orthology. The organism may not use every step.
Class: Metabolism > Xenobiotics biodegradation and metabolism

[Reactions]
  5-Fluoromuconolactone => 2-Maleylacetate. 5-Fluoromuconolactone + H2O <=> 2-Maleylacetate + Hydrofluoric acid (R08120, EC 3.1.1.45). Catalysed by carboxymethylenebutenolidase: HGK82_19120.
  4-Fluoromuconolactone => 2-Maleylacetate. 4-Fluoromuconolactone + H2O <=> 2-Maleylacetate + Hydrofluoric acid (R08121, EC 3.1.1.45). Catalysed by carboxymethylenebutenolidase: HGK82_19120.

[Compounds on the reference map, across all species]
Catechol; 2-Maleylacetate; 2-Chlorobenzoate; 2-Fluorobenzoate; 3-Fluorobenzoate; 4-Chlorobenzoate; 4-Fluorobenzoate; 4-Fluorobenzoyl-CoA; 4-Hydroxybenzoyl-CoA; 3,5-Dibromo-4-hydroxybenzoate; Bromoxynil; 4-Chlorobenzoyl-CoA; 2,4-Dichlorobenzoate; 2,4-Dichlorobenzoyl-CoA; Fluorobenzene; 3,5-Dibromo-4-hydroxybenzamide; 2,6-Dibromophenol; 2,6-Dibromohydroquinone; 2-Bromomaleylacetate; 3-Fluorocatechol; 4-Fluorocatechol; 3-Fluoro-cis,cis-muconate; 2-Fluoro-cis,cis-muconate; 4-Fluoromuconolactone; 5-Fluoromuconolactone; 3-Fluorocyclohexadiene-cis,cis-1,2-diol-1-carboxylate; 5-Fluorocyclohexadiene-cis,cis-1,2-diol-1-carboxylate; 4-Fluorocyclohexadiene-cis,cis-1,2-diol-1-carboxylate; 6-Fluorocyclohexadiene-cis,cis-1,2-diol-1-carboxylate; 2-Fluorocyclohexadiene-cis,cis-1,2-diol-1-carboxylate; 4-Fluorocyclohexadiene-cis,cis-1,2-diol; 1-Fluorocyclohexadiene-cis,cis-1,2-diol

[Related pathways]
  Benzoate degradation
